Organism: Natrarchaeobius halalkaliphilus. Proteins placed by automatic annotation (unreviewed entries).

Sub-pathway: NAD(+) from deamido-NAD(+) (ammonia route)
Step 1 of 1: NAD(+) synthase (EC 6.3.1.5). Genes: nadE (EA462_11950, A0A3N6LQ70), nadE (EA462_00420, A0A3N6N3M7)
  deamido-NAD(+) + NH4(+) + ATP = AMP + diphosphate + NAD(+) + H(+) [RHEA:21188]

Sub-pathway: NAD(+) from nicotinamide D-ribonucleotide
Step 1 of 1: nicotinamide-nucleotide adenylyltransferase (EC 2.7.7.1). Genes: EA462_11090 (A0A3N6M1G7)
  beta-nicotinamide D-ribonucleotide + ATP + H(+) = diphosphate + NAD(+) [RHEA:21360]

Sub-pathway: iminoaspartate from L-aspartate (dehydrogenase route)
Step 1 of 1: aspartate dehydrogenase (EC 1.4.1.21). Genes: nadX (EA462_16280, A0A3N6NYY9)
  L-aspartate + NADP(+) + H2O = oxaloacetate + NH4(+) + NADPH + H(+) [RHEA:11784]
  L-aspartate + NAD(+) + H2O = oxaloacetate + NH4(+) + NADH + H(+) [RHEA:11788]

Sub-pathway: quinolinate from iminoaspartate
Step 1 of 1: quinolinate synthase (EC 2.5.1.72). Genes: nadA (EA462_03810, A0A3N6MZU8)
  iminosuccinate + dihydroxyacetone phosphate = quinolinate + phosphate + 2 H2O + H(+) [RHEA:25888]

Sub-pathway: nicotinate D-ribonucleotide from quinolinate
Step 1 of 1: nicotinate-nucleotide diphosphorylase (carboxylating) (EC 2.4.2.19). Genes: nadC (EA462_03820, A0A3N6LUA4)
  nicotinate beta-D-ribonucleotide + CO2 + diphosphate = quinolinate + 5-phospho-alpha-D-ribose 1-diphosphate + 2 H(+) [RHEA:12733]

Not placed at a step:
Other members. Genes: EA462_03815 (A0A3N6LP01)

Pathway: NAD(+) biosynthesis (cofactor biosynthesis) in Natrarchaeobius halalkaliphilus.
